Organism: Streptomyces violaceusniger Tu 4113. Proteins placed by automatic annotation (unreviewed entries).

Member: molybdopterin molybdotransferase (EC 2.10.1.1). Genes: Strvi_1102 (G2P0A4), Strvi_0302 (G2PB38)
  adenylyl-molybdopterin + molybdate = Mo-molybdopterin + AMP + H(+) [RHEA:35047]
Member: GTP 3',8-cyclase (EC 4.1.99.22). Genes: moaA (Strvi_6909, G2P0R7)
  GTP + AH2 + S-adenosyl-L-methionine = (8S)-3',8-cyclo-7,8-dihydroguanosine 5'-triphosphate + 5'-deoxyadenosine + L-methionine + A + H(+) [RHEA:49576]
Member: cyclic pyranopterin monophosphate synthase (EC 4.6.1.17). Genes: moaC (Strvi_1103, G2P0A5)
  (8S)-3',8-cyclo-7,8-dihydroguanosine 5'-triphosphate = cyclic pyranopterin phosphate + diphosphate [RHEA:49580]
Other members. Genes: Strvi_1104 (G2P0A6)

Pathway: molybdopterin biosynthesis (cofactor biosynthesis) in Streptomyces violaceusniger Tu 4113.
